Protein modification > phosphorylation > protein kinase (ULK)
Helianthus annuus, MapMan bin assignment (PLAZA 5.0)

Identifier: 18.4.17
Parent bin: Protein modification > phosphorylation

Genes assigned to this bin (5):
- HanXRQChr04g0124561
- HanXRQChr13g0414551
- HanXRQChr06g0177391
- HanXRQChr05g0148841
- HanXRQChr05g0148851
